Organism: Homo sapiens

Components:
WASHC5 (WASH complex subunit 5, UniProt Q12768)
WASHC4 (WASH complex subunit 4, UniProt Q2M389)
RAVER1 (Ribonucleoprotein PTB-binding 1, UniProt Q8IY67)
BABAM1 (BRISC and BRCA1-A complex member 1, UniProt Q9NWV8)
CNOT11 (CCR4-NOT transcription complex subunit 11, UniProt Q9UKZ1)

Evidence: machine learning method evidence used in automatic assertion (ECO:0008004)

Complex: Predicted complex BABAM1-CNOT11-RAVER1-WASHC4 and others
Complex Portal accession: CPX-26129